# Biotin metabolism - Rissa tridactyla (black-legged kittiwake)
KEGG pathway rtd00780
Organism: Rissa tridactyla (black-legged kittiwake) (Eukaryotes > Animals > Birds > other Neoaves)
Derived from the reference map by orthology, which does not show that the pathway is active here.
Class: Metabolism > Metabolism of cofactors and vitamins

Biotin (vitamin H or vitamin B7) is the essential cofactor of biotin-dependent carboxylases, such as pyruvate carboxylase and acetyl-CoA carboxylase. Mammals cannot synthesize biotin, while in bacteria, fungi, and plants it is synthesized from pimelate thioester through different pathways. In E. coli and many organisms, pimelate thioester is derived from malonyl-ACP. The pathway starts with the methylation to malonyl-ACP methyl ester, followed by the fatty acid chain elongation cycle to form pimeloyl-ACP methyl ester, which is then demethylated to form pimeloyl-ACP. Pimeloyl-ACP is converted to biotin through the final four steps in the biotin bicyclic ring assembly, which are conserved among biotin-producing organisms. In B. subtilis, biotin is derived from pimeloyl-ACP formed by oxidative cleavage of long-chain acyl-ACPs. Some bacteria synthesize biotin from pimeloyl-CoA derived from pimelate. Biotin is covalently attached to biotin-dependent carboxylase by biotin protein ligase, also known as holocarboxylase synthase in mammals, to form an active holocarboxylase. After degradation of the biotinylated carboxylase into biocytin, it is further degraded by biotinidase to release free biotin, which is recycled in holocarboxylase synthesis. Biotin is catabolized by beta-oxidation of the valeric acid side chain or oxidation of sulfur in the heterocyclic ring.

Reactions:
  Malonyl-[acp] methyl ester => 3-Ketoglutaryl-[acp] methyl ester. Malonyl-[acp] methyl ester + Malonyl-[acyl-carrier protein] <=> 3-Ketoglutaryl-[acp] methyl ester + CO2 + Acyl-carrier protein (R10115, EC 2.3.1.179). Catalysed by 3-oxoacyl-[acyl-carrier-protein] synthase II: OXSM (128906230).
  Glutaryl-[acp] methyl ester => 3-Ketopimeloyl-[acp] methyl ester. Glutaryl-[acp] methyl ester + Malonyl-[acyl-carrier protein] <=> 3-Ketopimeloyl-[acp] methyl ester + CO2 + Acyl-carrier protein (R10119, EC 2.3.1.179). Catalysed by 3-oxoacyl-[acyl-carrier-protein] synthase II: OXSM.
  Biotin => Biotinyl-5'-AMP. ATP + Biotin <=> Diphosphate + Biotinyl-5'-AMP (R01074, EC 6.3.4.10, 6.3.4.11, 6.3.4.15, 6.3.4.9). Catalysed by biotin---protein ligase: HLCS (128910822).
  Biotinyl-5'-AMP => Holo-[carboxylase]. Biotinyl-5'-AMP + Apo-[carboxylase] <=> AMP + Holo-[carboxylase] (R05145, EC 6.3.4.10, 6.3.4.11, 6.3.4.15, 6.3.4.9). Catalysed by biotin---protein ligase: HLCS.
  Biocytin => L-Lysine + Biotin. Biocytin + H2O <=> Biotin + L-Lysine (R01077, EC 3.5.1.12). Catalysed by biotinidase: BTD (128905284).

Compounds on the reference map, across all species:
L-Lysine; Urea; Biotin; 7,8-Diaminononanoate; Pimeloyl-CoA; 8-Amino-7-oxononanoate; Malonyl-[acyl-carrier protein]; Biotinyl-CoA; Dethiobiotin; Pimelate; Biocytin; Biotinyl-5'-AMP; Holo-[carboxylase]; Malonyl-[acp] methyl ester; Pimeloyl-[acyl-carrier protein]; Pimeloyl-[acyl-carrier protein] methyl ester; 3-Ketoglutaryl-[acp] methyl ester; 3-Hydroxyglutaryl-[acp] methyl ester; Enoylglutaryl-[acp] methyl ester; Glutaryl-[acp] methyl ester; 3-Ketopimeloyl-[acp] methyl ester; 3-Hydroxypimeloyl-[acp] methyl ester; Enoylpimeloyl-[acp] methyl ester; Bisnorbiotin; Tetranorbiotin; Biotin sulfoxide; Biotin sulfone; Long-chain acyl-[acyl-carrier protein]; 8-Amino-7-(carboxyamino)nonanoate

Related pathways:
  Fatty acid biosynthesis; Lysine degradation
